Propanoate degradation in Paraburkholderia lacunae

Class: Organic acid metabolism. Proteins placed by automatic annotation (unreviewed entries).

Member: aconitate hydratase (EC 4.2.1.3); 2-methylcitrate dehydratase (EC 4.2.1.79). Genes: prpD (DLM46_38220, A0A370MVB5)
  citrate = D-threo-isocitrate [RHEA:10336]
  (2S,3S)-2-methylcitrate = 2-methyl-cis-aconitate + H2O [RHEA:17725]
